Inositol phosphate metabolism in Puccinia graminis f. sp. tritici (strain CRL 75-36-700-3 / race SCCL)
Subsystem of Path2Models BMID000000142840, a genome-scale metabolic model of Puccinia graminis f. sp. tritici (strain CRL 75-36-700-3 / race SCCL). It holds 17 reactions and 13 genes.
The model assigns no subsystems; reactions are grouped by the KEGG pathway of their KEGG reaction, so a group may be only a fragment of its pathway. Arrows are two-way because the pipeline did not curate directions.

- glycerone phosphate <=> D-glyceraldehyde 3-phosphate in the intracellular. D-glyceraldehyde-3-phosphate aldose-ketose-isomerase (EC 5.3.1.1), encoded by PGTG_00038.
- H2O + 1-phosphatidyl-1D-myo-inositol 3,4-bisphosphate <=> 1-phosphatidyl-1D-myo-inositol 4-phosphate + phosphate in the intracellular. Phosphatidyl-myo-inositol-4,5-bisphosphate 4-phosphohydrolase (EC 3.1.3.36, 3.1.3.64), encoded by PGTG_21647.
- H(+) + 1-phosphatidyl-1D-myo-inositol 4-phosphate + ADP <=> ATP + a 1-phosphatidyl-1D-myo-inositol in the intracellular. ATP:1-Phosphatidyl-1D-myo-inositol 4-phosphotransferase (EC 2.7.1.67), encoded by PGTG_01812 or PGTG_08672.
- H(+) + 1-phosphatidyl-1D-myo-inositol 5-phosphate(3-) + ADP <=> ATP + a 1-phosphatidyl-1D-myo-inositol in the intracellular. ATP:1-phosphatidyl-1D-myo-inositol 3-phosphotransferase (EC 2.7.1.137), encoded by PGTG_16800.
- H2O + a 1-phosphatidyl-1D-myo-inositol <=> 1,2-diacyl-sn-glycerol + 1D-myo-inositol 1-phosphate(2-) in the intracellular. 1-Phosphatidyl-D-myo-inositol inositolphosphohydrolase (EC 3.1.4.3, 4.6.1.13), encoded by PGTG_17798.
- H2O + 1-phosphatidyl-1D-myo-inositol 3,4-bisphosphate <=> H(+) + 1D-myo-inositol 1,4,5-trisphosphate + 1,2-diacyl-sn-glycerol in the intracellular. 1-Phosphatidyl-1D-myo-inositol-4,5-bisphosphate inositoltrisphosphohydrolase (EC 3.1.4.11), encoded by PGTG_13407.
- H2O + 1D-myo-inositol 1-phosphate(2-) <=> myo-inositol + phosphate in the intracellular. 1D-myo-Inositol 1-phosphate phosphohydrolase (EC 3.1.3.25), encoded by PGTG_01341.
- H2O + 1D-myo-inositol 4-phosphate(2-) <=> myo-inositol + phosphate in the intracellular. 1D-myo-Inositol 4-phosphate phosphohydrolase (EC 3.1.3.25), encoded by PGTG_01341.
- H2O + 1D-myo-inositol 3-phosphate(2-) <=> myo-inositol + phosphate in the intracellular. 1D-myo-Inositol 3-phosphate phosphohydrolase (EC 3.1.3.25), encoded by PGTG_01341.
- H(+) + CMP + a 1-phosphatidyl-1D-myo-inositol <=> myo-inositol + a CDP-diacylglycerol in the intracellular. CDP-diacylglycerol:myo-inositol 3-phosphatidyltransferase (EC 2.7.8.11), encoded by PGTG_01285.
- H2O + 1-phosphatidyl-1D-myo-inositol 5-phosphate(3-) <=> a 1-phosphatidyl-1D-myo-inositol + phosphate in the intracellular. 1-Phosphatidyl-1D-myo-inositol 3-phosphate 3-phosphohydrolase (EC 3.1.3.-, 3.1.3.64), encoded by PGTG_16800.
- H(+) + 1-phosphatidyl-1D-myo-inositol 3,4-bisphosphate + ADP <=> 1-phosphatidyl-1D-myo-inositol 4-phosphate + ATP in the intracellular. ATP:1-phosphatidyl-1D-myo-inositol-4-phosphate 5-phosphotransferase (EC 2.7.1.154, 2.7.1.68), encoded by PGTG_21647.
- beta-D-glucose 6-phosphate(2-) <=> 1D-myo-inositol 3-phosphate(2-) in the intracellular. 1D-myo-inositol-3-phosphate lyase (isomerizing) (EC 5.5.1.4), encoded by PGTG_08561.
- H(+) + 1D-myo-inositol hexakisphosphate + ADP <=> ATP + myo-inositol 1,3,4,5,6-pentakisphosphate(10-) in the intracellular. ATP:1D-myo-inositol 1,3,4,5,6-pentakisphosphate 2-phosphotransferase (EC 2.7.1.158), encoded by PGTG_13122.
- H(+) + ADP + 1-phosphatidyl-1D-myo-inositol 3,5-bisphosphate <=> ATP + 1-phosphatidyl-1D-myo-inositol 5-phosphate(3-) in the intracellular. ATP:1-phosphatidyl-1D-myo-inositol-3-phosphate 5-phosphotransferase (EC 2.7.1.150), encoded by PGTG_04375.
- CoA + 3-oxopropanoate + NAD(+) <=> NADH(2-) + CO(2) + acetyl-CoA(4-) in the intracellular. 3-Oxopropanoate:NAD+ oxidoreductase (decarboxylating, CoA-acetylating) (EC 1.2.1.-, 1.2.1.18, 1.2.1.27), encoded by PGTG_05046.
- CO(2) + acetyl-CoA(4-) + NADPH <=> CoA + 3-oxopropanoate + NADP(+) in the intracellular. 3-Oxopropanoate:NADP+ oxidoreductase (decarboxylating, CoA-acetylating) (EC 1.2.1.-, 1.2.1.18), encoded by PGTG_05046.